Phenylacetate degradation in Microbacterium saperdae

Class: Aromatic compound metabolism. Proteins placed by automatic annotation (unreviewed entries).

Member: phenylacetate--CoA ligase (EC 6.2.1.30). Genes: FB560_2620 (A0A543BQ46)
  2-phenylacetate + ATP + CoA = phenylacetyl-CoA + AMP + diphosphate [RHEA:20956]
